MapMan bin: RNA processing > pre-mRNA splicing > spliceosome-associated non-snRNP factor activities > SMU splicing factor complex > component SMU2
Species: Gossypium hirsutum
Database: MapMan bin assignment (PLAZA 5.0)
Identifier: 16.2.6.10.2
Parent bin: RNA processing > pre-mRNA splicing > spliceosome-associated non-snRNP factor activities > SMU splicing factor complex

Genes assigned to this bin (2):
- Gohir.A05G036200
- Gohir.D05G037700
